1-deoxy-D-xylulose 5-phosphate biosynthesis in Pseudomonas orientalis

Class: Metabolic intermediate biosynthesis. Proteins placed by automatic annotation (unreviewed entries).

Sub-pathway: 1-deoxy-D-xylulose 5-phosphate from D-glyceraldehyde 3-phosphate and pyruvate
Step 1 of 1: 1-deoxy-D-xylulose-5-phosphate synthase (EC 2.2.1.7). Genes: dxs (SAMN04490197_2989, A0A1H2FWS0)
  D-glyceraldehyde 3-phosphate + pyruvate + H(+) = 1-deoxy-D-xylulose 5-phosphate + CO2 [RHEA:12605]
